Malonyl-CoA biosynthesis in Paenibacillus tianmuensis

Class: Lipid metabolism. Proteins placed by automatic annotation (unreviewed entries).

Sub-pathway: malonyl-CoA from acetyl-CoA
Step 1 of 1: biotin carboxylase (EC 6.3.4.14). Genes: SAMN04487970_100146 (A0A1G4P4F3)
  N(6)-biotinyl-L-lysyl-[protein] + hydrogencarbonate + ATP = N(6)-carboxybiotinyl-L-lysyl-[protein] + ADP + phosphate + H(+) [RHEA:13501]
Step 1 of 1: acetyl-CoA carboxytransferase (EC 2.1.3.15). Genes: accA (SAMN04487970_101481, A0A1G4RCR3), accD (SAMN04487970_101480, A0A1G4RCT0)
  N(6)-carboxybiotinyl-L-lysyl-[protein] + acetyl-CoA = N(6)-biotinyl-L-lysyl-[protein] + malonyl-CoA [RHEA:54728]
